A KEGG organism pathway
Organism: Parvicella tangerina (Prokaryotes > Bacteria > Bacteroidota > Parvicella)
Projected from a reference pathway through KEGG orthologs, so not all of it need apply to this organism.
Only part of this genome's gene assignments is listed here.

[Interactions and regulation (reference wiring, genes placed by orthology)]
* Lipopolysaccharide is linked to tagH/btuD_3 (relation type not given).
* Lipoprotein is linked to lolD_2/lolD_3 (relation type not given).
* Lipopolysaccharide is linked to lptB (relation type not given).
* Phospholipid is linked to the complex of mkl + mlaE (relation type not given).

[Genes]
* mkl (CRYO30217_02407): phospholipid/cholesterol/gamma-HCH transport system ATP-binding protein [K02065]
* mlaE (CRYO30217_02408): phospholipid/cholesterol/gamma-HCH transport system permease protein [K02066]
* lptB (CRYO30217_00513): Lipopolysaccharide export system ATP-binding protein LptB [K06861; EC 7.5.2.5]
* tagH (CRYO30217_00565): Teichoic acids export ATP-binding protein TagH [K09691; EC 7.5.2.14]
* btuD_3 (CRYO30217_01021): Vitamin B12 import ATP-binding protein BtuD [K09691; EC 7.5.2.14]
* lolD_2 (CRYO30217_01760): lipoprotein-releasing system ATP-binding protein [K09810; EC 7.6.2.-]
* lolD_3 (CRYO30217_01883): lipoprotein-releasing system ATP-binding protein [K09810; EC 7.6.2.-]
* ftsE (CRYO30217_02731): cell division transport system ATP-binding protein [K09812]
* msbA (CRYO30217_02312): Lipid A export ATP-binding/permease protein MsbA [K11085; EC 7.5.2.6]
* yheI (CRYO30217_01448): ATP-binding cassette, subfamily B, multidrug efflux pump [K18889]

The pathway described above: ABC transporters - Parvicella tangerina
KEGG pathway ptan02010
Class: Environmental Information Processing > Membrane transport
